Biosynthesis of various plant secondary metabolites - Rubinisphaera brasiliensis
KEGG pathway pbs00999
Organism: Rubinisphaera brasiliensis (Prokaryotes > Bacteria > Planctomycetota > Rubinisphaera)
The steps and any description are KEGG's general ones. This genome's genes are matched to them by orthology.
Class: Metabolism > Biosynthesis of other secondary metabolites

Reactions
* L-Methionine => S-Adenosyl-L-methionine. Orthophosphate + Diphosphate + S-Adenosyl-L-methionine <=> ATP + L-Methionine + H2O (R00177, EC 2.5.1.6). Catalysed by S-adenosylmethionine synthetase: Plabr_0653.
* 3-Dehydroshikimate => 3,5-Dehydroshikimate. 3-Dehydroshikimate + NADP+ <=> 3,5-Dehydroshikimate + NADPH + H+ (R12885, EC 1.1.1.25). Catalysed by 3-dehydroquinate dehydratase / shikimate dehydrogenase: Plabr_3667, 3-dehydroquinate dehydratase (Plabr_3505).
